A KEGG organism pathway
Organism: Alicyclobacillus acidoterrestris (Prokaryotes > Bacteria > Bacilli > Alicyclobacillus)
The steps and any description are KEGG's general ones. This genome's genes are matched to them by orthology.

Genes:
  K1I37_01845: N-acetylmuramoyl-L-alanine amidase [K01448; EC 3.5.1.28]

This pathway is Cationic antimicrobial peptide (CAMP) resistance - Alicyclobacillus acidoterrestris.
KEGG pathway aaco01503
Class: Human Diseases > Drug resistance: antimicrobial
